Pathway: Fluorobenzoate degradation - Hymenobacter volaticus
KEGG pathway hvl00364
Organism: Hymenobacter volaticus (Prokaryotes > Bacteria > Bacteroidota > Hymenobacter)
Derived from the reference map by orthology, which does not show that the pathway is active here.
Class: Metabolism > Xenobiotics biodegradation and metabolism

Reactions
  5-Fluoromuconolactone => 2-Maleylacetate. 5-Fluoromuconolactone + H2O <=> 2-Maleylacetate + Hydrofluoric acid (R08120, EC 3.1.1.45). Catalysed by carboxymethylenebutenolidase: MUN86_08260, MUN86_13760.
  4-Fluoromuconolactone => 2-Maleylacetate. 4-Fluoromuconolactone + H2O <=> 2-Maleylacetate + Hydrofluoric acid (R08121, EC 3.1.1.45). Catalysed by carboxymethylenebutenolidase: MUN86_08260, MUN86_13760.
